Organism: Lysinibacillus telephonicus. Proteins placed by automatic annotation (unreviewed entries).

Sub-pathway: UDP-alpha-D-glucuronate from UDP-alpha-D-glucose
Step 1 of 1: UDP-glucose 6-dehydrogenase (EC 1.1.1.22). Genes: EKG35_12355 (A0A3S0HK32)
  UDP-alpha-D-glucose + 2 NAD(+) + H2O = UDP-alpha-D-glucuronate + 2 NADH + 3 H(+) [RHEA:23596]

Pathway: UDP-alpha-D-glucuronate biosynthesis (nucleotide-sugar biosynthesis) in Lysinibacillus telephonicus.
